AGORA2 Bacteroides uniformis ERR2230106: Ubiquinone and other terpenoid-quinone biosynthesis
Organism: Bacteroides uniformis ERR2230106
15 reactions and 1 gene.

1. Chorismate pyruvate lyase (CHRPL), EC 4.1.3.40
   chorismate -> 4-hydroxybenzoate + Pyruvate  (cytosol)

2. Hydroxybenzoate octaprenyltransferase (HBZOPT), EC 2.5.1.39
   4-hydroxybenzoate + all-trans-Octaprenyl diphosphate -> 3-Octaprenyl-4-hydroxybenzoate + Diphosphate  (cytosol)

3. Octaprenyl-hydroxybenzoate decarboxylase (OPHBDC), EC 4.1.1.-
   3-Octaprenyl-4-hydroxybenzoate + H+ -> 2-Octaprenylphenol + CO2  (cytosol)

4. 2-Octaprenylphenol hydroxylase (anaerobic) (OPHHX3)
   2-Octaprenylphenol + 2 ATP + 3 H2O + NAD+ -> 2-Octaprenyl-6-hydroxyphenol + 2 ADP + 3 H+ + NADH + 2 phosphate  (cytosol)

5. 2-octaprenyl-6-hydroxyphenol methylase (OHPHM), EC 2.1.1.222, 2.1.1.64
   2-Octaprenyl-6-hydroxyphenol + S-Adenosyl-L-methionine -> 2-Octaprenyl-6-methoxyphenol + S-Adenosyl-L-homocysteine + H+  (cytosol)

6. 2-octaprenyl-6-methoxyphenol hydroxylase (anaerobic) (OMPHHX3), EC 1.14.13.-
   2-Octaprenyl-6-methoxyphenol + 2 ATP + 3 H2O + NAD+ -> 2-Octaprenyl-6-methoxy-1,4-benzoquinol + 2 ADP + 3 H+ + NADH + 2 phosphate  (cytosol)

7. 2-Octaprenyl-6-methoxy-benzoquinol methylase (OMBZLM), EC 2.1.1.201
   2-Octaprenyl-6-methoxy-1,4-benzoquinol + S-Adenosyl-L-methionine -> 2-Octaprenyl-3-methyl-6-methoxy- 1,4-benzoquinol + S-Adenosyl-L-homocysteine + H+  (cytosol)

8. 2-Octaprenyl-3-methyl-6-methoxy-1,4-benzoquinol hydroxylase (anaerobic) (OMMBLHX3), EC 1.14.13.-
   2-Octaprenyl-3-methyl-6-methoxy- 1,4-benzoquinol + 2 ATP + 3 H2O + NAD+ -> 2-Octaprenyl-3-methyl-5-hydroxy-6-methoxy-1,4-benzoquinol + 2 ADP + 3 H+ + NADH + 2 phosphate  (cytosol)

9. 3-Dimethylubiquinonol 3-methyltransferase (DMQMT), EC 2.1.1.64
   2-Octaprenyl-3-methyl-5-hydroxy-6-methoxy-1,4-benzoquinol + S-Adenosyl-L-methionine -> S-Adenosyl-L-homocysteine + H+ + Ubiquinol-8  (cytosol)

10. S-adenosylmethione:2-demthylmenaquinone methyltransferase (menaquinone 7), reversed (AMMQT7rev), EC 2.1.1.163
   S-Adenosyl-L-homocysteine + H+ + Menaquinone 7 -> 2-Demethylmenaquinone 7 + S-Adenosyl-L-methionine  (cytosol)

11. 1,4-dihydroxy-2-naphthoate polyprenyltransferase (DHNAOT7), EC 2.5.1.74
   2-Demethylmenaquinone 7 + CO2 + NADH + Diphosphate -> 1,4-Dihydroxy-2-naphthoate + all-trans-Heptaprenyl diphosphate + NAD+  (cytosol)

12. 1,4-dihydroxy-2-naphthoate octaprenyltransferase (DHNAOT4), EC 2.5.1.74
   1,4-Dihydroxy-2-naphthoate + H+ + all-trans-Octaprenyl diphosphate -> 2-Demethylmenaquinol 8 + CO2 + Diphosphate  (cytosol)

13. S-adenosylmethione:2-demthylmenaquinole methyltransferase (menaquinone 8) (AMMQLT8), EC 2.1.1.163
   2-Demethylmenaquinol 8 + S-Adenosyl-L-methionine -> S-Adenosyl-L-homocysteine + H+ + Menaquinol 8  (cytosol)

14. 2-heptaprenyl-1,4-naphthoquinone methyltransferase (EC 2.1.1.163) (PHYQS), EC 2.1.1.-
   S-Adenosyl-L-methionine + Demethylphylloquinone <-> S-Adenosyl-L-homocysteine + H+ + phylloquinone  (cytosol)
   Genes: ERR2230106.contigs.RAST.CDS.3129

15. S-adenosylmethione:2-demthylmenaquinone methyltransferase (menaquinone 8) (AMMQT8)
   2-Demethylmenaquinone 8 + S-Adenosyl-L-methionine -> S-Adenosyl-L-homocysteine + H+ + Menaquinone 8  (cytosol)
   Genes: ERR2230106.contigs.RAST.CDS.3129